Kdm3b
Organism: Rattus norvegicus (translated from human by orthology)
Evidence: text mining, prediction, high-throughput screens or automatic expansion of pathway diagrams; not curated as such by hand
Identifier: A0A8I5ZXX2

Text-mined or predicted regulation:
Egf acts on Kdm3b [BEL-Large-Corpus; PMID 17081983]
Transcription factors without a cited paper, each regulates transcription of Kdm3b: A0A8I5ZMQ8 [ARACNe-GTEx, ENCODE-proximal, PAZAR, DoRothEA confidence D]; A0A8I5ZPH2, A6K0R2, Nfya [ReMap, DoRothEA confidence D]; E2f4, Egr1, Ets1, Fos, Foxa1, Foxp1, Mitf, Tfap2c [PAZAR, DoRothEA confidence D]